Vitamin B6 metabolism - Dyella thailandensis
KEGG pathway dtd00750
Organism: Dyella thailandensis (Prokaryotes > Bacteria > other Gammaproteobacteria > Dyella)
The steps and any description are KEGG's general ones. This genome's genes are matched to them by orthology.
Only part of this genome's gene assignments is listed here.
Class: Metabolism > Metabolism of cofactors and vitamins

## Reactions
O-Phospho-4-hydroxy-L-threonine => 2-Amino-3-oxo-4-phosphonooxybutyrate. O-Phospho-4-hydroxy-L-threonine + NAD+ <=> 2-Amino-3-oxo-4-phosphonooxybutyrate + NADH + H+ (R05681, EC 1.1.1.262). Catalysed by 4-hydroxythreonine-4-phosphate dehydrogenase: pdxA (ACQVBX_11915).
2-Amino-3-oxo-4-phosphonooxybutyrate => 3-Amino-2-oxopropyl phosphate. 2-Amino-3-oxo-4-phosphonooxybutyrate <=> 3-Amino-2-oxopropyl phosphate + CO2 (R07406, EC 1.1.1.262). Catalysed by 4-hydroxythreonine-4-phosphate dehydrogenase: pdxA.
